Dimethylallyl diphosphate biosynthesis in Methylophilus medardicus

Class: Isoprenoid biosynthesis. Proteins placed by automatic annotation (unreviewed entries).

Sub-pathway: dimethylallyl diphosphate from (2E)-4-hydroxy-3-methylbutenyl diphosphate
Step 1 of 1: 4-hydroxy-3-methylbut-2-enyl diphosphate reductase (EC 1.17.7.4). Genes: ispH (FIU01_00435, A0A5B8CPJ8)
  isopentenyl diphosphate + 2 oxidized [2Fe-2S]-[ferredoxin] + H2O = (2E)-4-hydroxy-3-methylbut-2-enyl diphosphate + 2 reduced [2Fe-2S]-[ferredoxin] + 2 H(+) [RHEA:24488]
  dimethylallyl diphosphate + 2 oxidized [2Fe-2S]-[ferredoxin] + H2O = (2E)-4-hydroxy-3-methylbut-2-enyl diphosphate + 2 reduced [2Fe-2S]-[ferredoxin] + 2 H(+) [RHEA:24825]
